# Folate biosynthesis - Sphingomonas radiodurans
KEGG pathway srad00790
Organism: Sphingomonas radiodurans (Prokaryotes > Bacteria > Alphaproteobacteria > Sphingomonas)
Derived from the reference map by orthology, which does not show that the pathway is active here.
Class: Metabolism > Metabolism of cofactors and vitamins

[Molybdenum cofactor biosynthesis, GTP => molybdenum cofactor (module M00880, complete in this genome)]
(1) GTP => (8S)-3',8-Cyclo-7,8-dihydroguanosine 5'-triphosphate. GTP + S-Adenosyl-L-methionine + Reduced acceptor <=> (8S)-3',8-Cyclo-7,8-dihydroguanosine 5'-triphosphate + 5'-Deoxyadenosine + L-Methionine + Acceptor (R09394, EC 4.1.99.22). Catalysed by GTP 3',8-cyclase: moaA (LLW23_16510).
(2) (8S)-3',8-Cyclo-7,8-dihydroguanosine 5'-triphosphate => Precursor Z. (8S)-3',8-Cyclo-7,8-dihydroguanosine 5'-triphosphate + H2O <=> Precursor Z + Diphosphate (R11372, EC 4.6.1.17). Catalysed by cyclic pyranopterin monophosphate synthase: moaC (LLW23_15645).
(3) Precursor Z => Molybdopterin. Precursor Z + 2 Thiocarboxy-[sulfur-carrier protein] <=> Molybdopterin + 2 Sulfur-carrier protein (R09395, EC 2.8.1.12). Catalysed by molybdopterin synthase catalytic subunit: LLW23_17375.
(4) Molybdopterin => Adenylated molybdopterin. ATP + Molybdopterin <=> Diphosphate + Adenylated molybdopterin (R09726, EC 2.7.7.75). Catalysed by molybdopterin adenylyltransferase: moaB (LLW23_13955).
(5) Adenylated molybdopterin => Molybdoenzyme molybdenum cofactor. Adenylated molybdopterin + Molybdate <=> Molybdoenzyme molybdenum cofactor + AMP + H2O (R09735, EC 2.10.1.1). Catalysed by molybdopterin molybdotransferase: LLW23_15635.

[Tetrahydrofolate biosynthesis, GTP => THF (module M00126, partly present)]
(1) GTP => Formamidopyrimidine nucleoside triphosphate. GTP + H2O <=> Formamidopyrimidine nucleoside triphosphate (R00428, EC 3.5.4.16). Catalysed by GTP cyclohydrolase IA: folE (LLW23_17040).
(2) Formamidopyrimidine nucleoside triphosphate => 2,5-Diaminopyrimidine nucleoside triphosphate. Formamidopyrimidine nucleoside triphosphate + H2O <=> 2,5-Diaminopyrimidine nucleoside triphosphate + Formate (R05046, EC 3.5.4.16). Catalysed by GTP cyclohydrolase IA: folE.
(3) 2,5-Diaminopyrimidine nucleoside triphosphate <=> 2,5-Diamino-6-(5'-triphosphoryl-3',4'-trihydroxy-2'-oxopentyl)-amino-4-oxopyrimidine (R05048, EC 3.5.4.16). Catalysed by GTP cyclohydrolase IA: folE.
(4) 2,5-Diamino-6-(5'-triphosphoryl-3',4'-trihydroxy-2'-oxopentyl)-amino-4-oxopyrimidine => 7,8-Dihydroneopterin 3'-triphosphate. 7,8-Dihydroneopterin 3'-triphosphate + H2O <=> 2,5-Diamino-6-(5'-triphosphoryl-3',4'-trihydroxy-2'-oxopentyl)-amino-4-oxopyrimidine (R04639, EC 3.5.4.16). Catalysed by GTP cyclohydrolase IA: folE.
(5) 7,8-Dihydroneopterin 3'-triphosphate => Dihydroneopterin phosphate. Reaction R04638. No gene is listed for this step.
(6) Dihydroneopterin phosphate => 7,8-Dihydroneopterin. Reaction R04621. No gene is listed for this step.
(7) 7,8-Dihydroneopterin => 6-(Hydroxymethyl)-7,8-dihydropterin. 7,8-Dihydroneopterin <=> Glycolaldehyde + 6-(Hydroxymethyl)-7,8-dihydropterin (R03504, EC 4.1.2.25). Catalysed by 7,8-dihydroneopterin aldolase/epimerase/oxygenase: LLW23_01485.
(8) 6-(Hydroxymethyl)-7,8-dihydropterin => 6-Hydroxymethyl-7,8-dihydropterin diphosphate. Reaction R03503. No gene is listed for this step.
(9) From the product of step 7: 6-(Hydroxymethyl)-7,8-dihydropterin => Dihydropteroate. 6-(Hydroxymethyl)-7,8-dihydropterin + 4-Aminobenzoate <=> Dihydropteroate + H2O (R03066, EC 2.5.1.15). Catalysed by dihydropteroate synthase: folP (LLW23_10890).
(10) From the product of step 8: 6-Hydroxymethyl-7,8-dihydropterin diphosphate => Dihydropteroate. 6-Hydroxymethyl-7,8-dihydropterin diphosphate + 4-Aminobenzoate <=> Diphosphate + Dihydropteroate (R03067, EC 2.5.1.15). Catalysed by dihydropteroate synthase: folP.
(11) Dihydropteroate => Dihydrofolate. ATP + Dihydropteroate + L-Glutamate <=> ADP + Orthophosphate + Dihydrofolate (R02237, EC 6.3.2.12, 6.3.2.17). Catalysed by dihydrofolate synthase / folylpolyglutamate synthase: LLW23_01025.
(12) Dihydrofolate <=> Tetrahydrofolate. Tetrahydrofolate + NAD+ <=> Dihydrofolate + NADH + H+ (R00936, EC 1.5.1.3). Catalysed by dihydrofolate reductase: LLW23_05235. Alternatively: Tetrahydrofolate + NADP+ <=> Dihydrofolate + NADPH + H+ (R00939, EC 1.5.1.3). Catalysed by dihydrofolate reductase: LLW23_05235.

[PreQ1 biosynthesis, GTP => 7-Aminomethyl-7-deazaguanine (module M00988, partly present)]
(1) GTP => Formamidopyrimidine nucleoside triphosphate. Reaction R00428 (folE), as in step 1 of module M00126.
(2) Formamidopyrimidine nucleoside triphosphate => 2,5-Diaminopyrimidine nucleoside triphosphate. Reaction R05046 (folE), as in step 2 of module M00126.
(3) 2,5-Diaminopyrimidine nucleoside triphosphate => 2,5-Diamino-6-(5'-triphosphoryl-3',4'-trihydroxy-2'-oxopentyl)-amino-4-oxopyrimidine. Reaction R05048 (folE), as in step 3 of module M00126.
(4) 2,5-Diamino-6-(5'-triphosphoryl-3',4'-trihydroxy-2'-oxopentyl)-amino-4-oxopyrimidine => 7,8-Dihydroneopterin 3'-triphosphate. Reaction R04639 (folE), as in step 4 of module M00126.
(5) 7,8-Dihydroneopterin 3'-triphosphate => 6-Carboxy-5,6,7,8-tetrahydropterin. Reaction R09959. No gene is listed for this step.
(6) 6-Carboxy-5,6,7,8-tetrahydropterin => 7-Carboxy-7-carbaguanine. 6-Carboxy-5,6,7,8-tetrahydropterin <=> 7-Carboxy-7-carbaguanine + Ammonia (R10002, EC 4.3.99.3). Catalysed by 7-carboxy-7-deazaguanine synthase: queE (LLW23_01090).
(7) 7-Carboxy-7-carbaguanine => 7-Cyano-7-carbaguanine. 2 ATP + Ammonia + 7-Carboxy-7-carbaguanine <=> 2 AMP + 2 Diphosphate + 7-Cyano-7-carbaguanine (R09978, EC 6.3.4.20). Catalysed by 7-cyano-7-deazaguanine synthase: queC (LLW23_01095).
(8) 7-Cyano-7-carbaguanine => 7-Aminomethyl-7-carbaguanine. 7-Aminomethyl-7-carbaguanine + 2 NADP+ <=> 7-Cyano-7-carbaguanine + 2 NADPH + 2 H+ (R07605, EC 1.7.1.13). Catalysed by 7-cyano-7-deazaguanine reductase: queF (LLW23_05200).

[Further reactions]
GTP => 2,5-Diamino-6-(5-phospho-D-ribosylamino)pyrimidin-4(3H)-one. GTP + 4 H2O <=> Formate + 2,5-Diamino-6-(5-phospho-D-ribosylamino)pyrimidin-4(3H)-one + 2 Orthophosphate (R00425, EC 3.5.4.25). Catalysed by GTP cyclohydrolase II: ribA (LLW23_08505); 3,4-dihydroxy 2-butanone 4-phosphate synthase / GTP cyclohydrolase II: ribB (LLW23_11545).
7,8-Dihydroneopterin => 7,8-Dihydroxanthopterin. 7,8-Dihydroneopterin + Oxygen <=> 7,8-Dihydroxanthopterin + Formate + Glycolaldehyde (R11037, EC 1.13.11.81). Catalysed by 7,8-dihydroneopterin aldolase/epimerase/oxygenase: LLW23_01485.
7,8-Dihydroneopterin <=> 7,8-Dihydromonapterin (R11073, EC 5.1.99.8). Catalysed by 7,8-dihydroneopterin aldolase/epimerase/oxygenase: LLW23_01485.
Dihydrofolate <=> Folate. Dihydrofolate + NAD+ <=> Folate + NADH + H+ (R02235, EC 1.5.1.3). Catalysed by dihydrofolate reductase: LLW23_05235.
Folate => Tetrahydrofolate. Tetrahydrofolate + 2 NAD+ <=> Folate + 2 NADH + 2 H+ (R00937, EC 1.5.1.3). Catalysed by dihydrofolate reductase: LLW23_05235.
Tetrahydrofolate <=> THF-L-glutamate. ATP + Tetrahydrofolate + L-Glutamate <=> ADP + Orthophosphate + THF-L-glutamate (R00942, EC 6.3.2.17). Catalysed by dihydrofolate synthase / folylpolyglutamate synthase: LLW23_01025.
Folate => Tetrahydrofolate. Tetrahydrofolate + 2 NADP+ <=> Folate + 2 NADPH + 2 H+ (R00940, EC 1.5.1.3). Catalysed by dihydrofolate reductase: LLW23_05235.
Dihydrofolate <=> Folate. Dihydrofolate + NADP+ <=> Folate + NADPH + H+ (R02236, EC 1.5.1.3). Catalysed by dihydrofolate reductase: LLW23_05235.
Tetrahydrobiopterin => 4a-Hydroxytetrahydrobiopterin. L-Phenylalanine + Tetrahydrobiopterin + Oxygen <=> L-Tyrosine + 4a-Hydroxytetrahydrobiopterin (R07211, EC 1.14.16.1). Catalysed by phenylalanine-4-hydroxylase: phhA (LLW23_15100).
4a-Hydroxytetrahydrobiopterin => Dihydrobiopterin. 4a-Hydroxytetrahydrobiopterin <=> Dihydrobiopterin + H2O (R04734, EC 4.2.1.96). Catalysed by 4a-hydroxytetrahydrobiopterin dehydratase: LLW23_12840.
7,8-Dihydrobiopterin => Tetrahydrobiopterin. Tetrahydrobiopterin + NADP+ <=> 7,8-Dihydrobiopterin + NADPH + H+ (R11765, EC 1.5.1.3). Catalysed by dihydrofolate reductase: LLW23_05235.
Chorismate => 4-Amino-4-deoxychorismate. Chorismate + L-Glutamine <=> 4-Amino-4-deoxychorismate + L-Glutamate (R01716, EC 2.6.1.85). Catalysed by para-aminobenzoate synthetase / 4-amino-4-deoxychorismate lyase: pabB (LLW23_10140).
4-Amino-4-deoxychorismate => 4-Aminobenzoate. 4-Amino-4-deoxychorismate <=> 4-Aminobenzoate + Pyruvate (R05553, EC 4.1.3.38). Catalysed by para-aminobenzoate synthetase / 4-amino-4-deoxychorismate lyase: pabB.
THF-polyglutamate <=> THF-polyglutamate. ATP + THF-polyglutamate(n) + L-Glutamate <=> ADP + Orthophosphate + THF-polyglutamate(n+1) (R04241, EC 6.3.2.17). Catalysed by dihydrofolate synthase / folylpolyglutamate synthase: LLW23_01025.

[Modules complete in this genome]
Molybdenum cofactor biosynthesis, GTP => molybdenum cofactor (M00880)
